EMBL GEMs Helicobacter cetorum MIT 00 7128: Transport, Outer Membrane Porin
Organism: Helicobacter cetorum MIT 00 7128
42 reactions and 1 gene.
The model file names no subsystems; reactions are grouped by the subsystem or pathway that their identifiers have in BiGG, VMH, KEGG or MetaCyc, so a group may be only a fragment of its pathway.

reaction | equation | compartment | EC | gene rule | PMID
3PEPTtex: LalaDgluMdap (tripeptide) transport via diffusion (extracellular to periplasm) | L-alanine-D-glutamate-meso-2,6-diaminoheptanedioate [extracellular space] <=> L-alanine-D-glutamate-meso-2,6-diaminoheptanedioate [periplasm] | several | - | - | -
ACtex: Acetate transport via diffusion (extracellular to periplasm) | Acetate [extracellular space] <=> Acetate [periplasm] | several | - | WP_014661794.1 | -
ADEtex: Adenine transport via diffusion (extracellular to periplasm) | Adenine [extracellular space] <=> Adenine [periplasm] | several | - | - | -
ANHGMtex: GlcNAc-anhMurNAc transport via diffusion (extracellular to periplasm) | N-Acetyl-D-glucosamine(anhydrous)N-Acetylmuramic acid [extracellular space] <=> N-Acetyl-D-glucosamine(anhydrous)N-Acetylmuramic acid [periplasm] | several | - | - | -
ARGtex: L-arginine transport via diffusion (extracellular to periplasm) | L-Arginine [extracellular space] <=> L-Arginine [periplasm] | several | - | - | -
BUTtex: Butyrate transport via diffusion (extracellular to periplasm) | Butyrate (n-C4:0) [extracellular space] <=> Butyrate (n-C4:0) [periplasm] | several | - | WP_014661794.1 | -
CA2tex: Calcium (Ca+2) transport via diffusion (extracellular to periplasm) | Calcium [extracellular space] <=> Calcium [periplasm] | several | 3.6.3.8 | WP_014661794.1 | -
CD2tex: Cadmium (Cd+2) transport via diffusion (extracellular to periplasm) | Cadmium [extracellular space] <=> Cadmium [periplasm] | several | - | WP_014661794.1 | -
CGLYtex: L-Cysteinylglycine transport via diffusion (extracellular to periplasm) | Cys-Gly [extracellular space] <=> Cys-Gly [periplasm] | several | - | - | -
CLtex: Chloride (Cl-1) transport via diffusion (extracellular to periplasm) | Chloride [extracellular space] <=> Chloride [periplasm] | several | - | WP_014661794.1 | -
CO2tex: CO2 transport via diffusion (extracellular to periplasm) | CO2 [extracellular space] <=> CO2 [periplasm] | several | - | WP_014661794.1 | -
COBALT2tex: Cobalt (Co+2) transport via diffusion (extracellular to periplasm) | Co2+ [extracellular space] <=> Co2+ [periplasm] | several | - | WP_014661794.1 | -
CU2tex: Copper (Cu+2) transport via diffusion (extracellular to periplasm) | Cu2+ [extracellular space] <=> Cu2+ [periplasm] | several | - | WP_014661794.1 | -
DALAtex: D-Alanine transport via diffusion (extracellular to periplasm) | D-Alanine [extracellular space] <=> D-Alanine [periplasm] | several | - | - | -
ETOHtex: Ethanol transport via diffusion (extracellular to periplasm) | Ethanol [extracellular space] <=> Ethanol [periplasm] | several | - | WP_014661794.1 | -
FORtex: Formate transport via diffusion (extracellular to periplasm) | Formate [extracellular space] <=> Formate [periplasm] | several | - | WP_014661794.1 | -
GLCURtex: D-glucuronat transport via diffusion (extracellular to periplasm) | D-Glucuronate [extracellular space] <=> D-Glucuronate [periplasm] | several | - | WP_014661794.1 | -
GLYCtex: Glycerol transport via diffusion (extracellular to periplasm) | Glycerol [extracellular space] <=> Glycerol [periplasm] | several | - | WP_014661794.1 | -
H2Otex: H2O transport via diffusion (extracellular to periplasm) | H2O [extracellular space] <=> H2O [periplasm] | several | - | WP_014661794.1 (can also be spontaneous) | -
H2tex: Hydrogen transport via diffusion (extracellular to periplasm) | H2 [extracellular space] <=> H2 [periplasm] | several | - | WP_014661794.1 | -
Htex: Proton transport via diffusion (extracellular to periplasm) | H+ [extracellular space] <=> H+ [periplasm] | several | - | WP_014661794.1 | -
HYXNtex: Hypoxanthine transport via diffusion (extracellular to periplasm) | Hypoxanthine [extracellular space] <=> Hypoxanthine [periplasm] | several | - | WP_014661794.1 | -
ILEtex: L-isoleucine transport via diffusion (extracellular to periplasm) | L-Isoleucine [extracellular space] <=> L-Isoleucine [periplasm] | several | - | WP_014661794.1 | -
Ktex: Potassium transport via diffusion (extracellular to periplasm) | Potassium [extracellular space] <=> Potassium [periplasm] | several | - | WP_014661794.1 | -
LEUtex: L-leucine transport via diffusion (extracellular to periplasm) | L-Leucine [extracellular space] <=> L-Leucine [periplasm] | several | - | WP_014661794.1 | -
LYStex: L-lysine transport via diffusion (extracellular to periplasm) | L-Lysine [extracellular space] <=> L-Lysine [periplasm] | several | - | WP_014661794.1 | -
MEOHtex: Methanol transport via diffusion (extracellular to periplasm) | Methanol [extracellular space] <=> Methanol [periplasm] | several | - | WP_014661794.1 | -
MG2tex: Magnesium (Mg+2) transport via diffusion (extracellular to periplasm) | Magnesium [extracellular space] <=> Magnesium [periplasm] | several | - | WP_014661794.1 | -
MNtex: Manganese (Mn+2) transport via diffusion (extracellular to periplasm) | Mn2+ [extracellular space] <=> Mn2+ [periplasm] | several | - | WP_014661794.1 | -
MOBDtex: Molybdate transport via diffusion (extracellular to periplasm) | Molybdate [extracellular space] <=> Molybdate [periplasm] | several | - | WP_014661794.1 | -
NAtex: Sodium transport via diffusion (extracellular to periplasm) | Sodium [extracellular space] <=> Sodium [periplasm] | several | - | WP_014661794.1 | -
NH4tex: Ammonia transport via diffusion (extracellular to periplasm) | Ammonium [extracellular space] <=> Ammonium [periplasm] | several | - | WP_014661794.1 (can also be spontaneous) | -
NI2tex: Nickel transport via diffusion (extracellular to periplasm) | Nickel [extracellular space] <=> Nickel [periplasm] | several | - | WP_014661794.1 | -
NO2tex: Nitrite transport via diffusion (extracellular to periplasm) | Nitrite [extracellular space] <=> Nitrite [periplasm] | several | - | WP_014661794.1 | -
NO3tex: Nitrate transport via diffusion (extracellular to periplasm) | Nitrate [extracellular space] <=> Nitrate [periplasm] | several | - | WP_014661794.1 | -
PItex: Phosphate transport via diffusion (extracellular to periplasm) | Phosphate [extracellular space] <=> Phosphate [periplasm] | several | - | WP_014661794.1 | -
PROGLYtex: L-Prolinylglycine transport via diffusion (extracellular to periplasm) | L-Prolinylglycine [extracellular space] <=> L-Prolinylglycine [periplasm] | several | - | - | -
PTRCtex: Putrescine transport via diffusion (extracellular to periplasm) | Putrescine [extracellular space] <=> Putrescine [periplasm] | several | - | - | -
PYRtex: Pyruvate transport via diffusion (extracellular to periplasm) | Pyruvate [extracellular space] <=> Pyruvate [periplasm] | several | - | WP_014661794.1 | -
SO4tex: Sulfate transport via diffusion (extracellular to periplasm) | Sulfate [extracellular space] <=> Sulfate [periplasm] | several | - | WP_014661794.1 | -
VALtex: L-valine transport via diffusion (extracellular to periplasm) | L-Valine [extracellular space] <=> L-Valine [periplasm] | several | - | WP_014661794.1 | -
Zn2tex: Zinc (Zn+2) transport via diffusion (extracellular to periplasm) | Zinc [extracellular space] <=> Zinc [periplasm] | several | - | WP_014661794.1 | -